Organism: Acidithiobacillus ferrooxidans. Proteins placed by automatic annotation (unreviewed entries).

Sub-pathway: spermidine from putrescine
Step 1 of 1: spermidine synthase (EC 2.5.1.16). Genes: speE (DN052_07420, A0A2W1K744)
  S-adenosyl 3-(methylsulfanyl)propylamine + putrescine = S-methyl-5'-thioadenosine + spermidine + H(+) [RHEA:12721]

Pathway: spermidine biosynthesis (amine and polyamine biosynthesis) in Acidithiobacillus ferrooxidans.
